L-valine biosynthesis in Tenacibaculum lutimaris

Class: Amino-acid biosynthesis. Proteins placed by automatic annotation (unreviewed entries).

Sub-pathway: L-valine from pyruvate
Step 1 of 4: acetolactate synthase (EC 2.2.1.6). Genes: C8N26_1646 (A0A420E1K8), C8N26_1647 (A0A420E1L0)
  2 pyruvate + H(+) = (2S)-2-acetolactate + CO2 [RHEA:25249]
Step 2 of 4: ketol-acid reductoisomerase (NADP(+)) (EC 1.1.1.86); ketol-acid reductoisomerase [NAD(P)(+)] (EC 1.1.1.383). Genes: ilvC (C8N26_1645, A0A420E283)
  (2R)-2,3-dihydroxy-3-methylbutanoate + NADP(+) = (2S)-2-acetolactate + NADPH + H(+) [RHEA:22068]
  (2R,3R)-2,3-dihydroxy-3-methylpentanoate + NADP(+) = (S)-2-ethyl-2-hydroxy-3-oxobutanoate + NADPH + H(+) [RHEA:13493]
Step 3 of 4: dihydroxy-acid dehydratase (EC 4.2.1.9). Genes: ilvD (C8N26_1648, A0A420E1N4)
  (2R,3R)-2,3-dihydroxy-3-methylpentanoate = (S)-3-methyl-2-oxopentanoate + H2O [RHEA:27694]
  (2R)-2,3-dihydroxy-3-methylbutanoate = 3-methyl-2-oxobutanoate + H2O [RHEA:24809]
Step 4 of 4: branched-chain-amino-acid transaminase (EC 2.6.1.42). Genes: ilvE (C8N26_1649, A0A420E2B8)
  L-isoleucine + 2-oxoglutarate = (S)-3-methyl-2-oxopentanoate + L-glutamate [RHEA:24801]
  L-leucine + 2-oxoglutarate = 4-methyl-2-oxopentanoate + L-glutamate [RHEA:18321]
  L-valine + 2-oxoglutarate = 3-methyl-2-oxobutanoate + L-glutamate [RHEA:24813]
Step 4 of 4: branched-chain-amino-acid transaminase (EC 2.6.1.42). Genes: C8N26_1026 (A0A420E2T4)
  L-valine + 2-oxoglutarate = 3-methyl-2-oxobutanoate + L-glutamate [RHEA:24813]
  L-leucine + 2-oxoglutarate = 4-methyl-2-oxopentanoate + L-glutamate [RHEA:18321]
  L-isoleucine + 2-oxoglutarate = (S)-3-methyl-2-oxopentanoate + L-glutamate [RHEA:24801]
